RNA processing > pre-mRNA splicing > spliceosome-associated non-snRNP factor activities > splicing factor (SCL28/30/33)
Eragrostis curvula, MapMan bin assignment (PLAZA 5.0)

Identifier: 16.2.6.2
Parent bin: RNA processing > pre-mRNA splicing > spliceosome-associated non-snRNP factor activities

Genes assigned to this bin (6):
EJB05_11009, EJB05_11049, EJB05_06417, EJB05_48032, EJB05_25633, EJB05_30278
